Organism: Subtercola vilae. Proteins placed by automatic annotation (unreviewed entries).

Sub-pathway: dUMP from dCTP
Step 1 of 1: dCTP deaminase (dUMP-forming) (EC 3.5.4.30). Genes: dcd (D4765_06140, A0A4T2C2U8)
  dCTP + 2 H2O = dUMP + NH4(+) + diphosphate [RHEA:19205]

Sub-pathway: dUMP from dCTP (dUTP route)
Step 2 of 2: dUTP diphosphatase (EC 3.6.1.23). Genes: dut (D4765_03480, A0A4T2C818)
  dUTP + H2O = dUMP + diphosphate + H(+) [RHEA:10248]

Pathway: dUMP biosynthesis (pyrimidine metabolism) in Subtercola vilae.
